IMP biosynthesis via de novo pathway in Porphyromonas circumdentaria

Class: Purine metabolism. Proteins placed by automatic annotation (unreviewed entries).

Sub-pathway: IMP from 5-formamido-1-(5-phospho-D-ribosyl)imidazole-4-carboxamide
Step 1 of 1: IMP cyclohydrolase (EC 3.5.4.10); phosphoribosylaminoimidazolecarboxamide formyltransferase (EC 2.1.2.3). Genes: purH (SAMN02745171_01105, A0A1T4NFP6)
  IMP + H2O = 5-formamido-1-(5-phospho-D-ribosyl)imidazole-4-carboxamide [RHEA:18445]
  (6R)-10-formyltetrahydrofolate + 5-amino-1-(5-phospho-beta-D-ribosyl)imidazole-4-carboxamide = 5-formamido-1-(5-phospho-D-ribosyl)imidazole-4-carboxamide + (6S)-5,6,7,8-tetrahydrofolate [RHEA:22192]

Sub-pathway: N(1)-(5-phospho-D-ribosyl)glycinamide from 5-phospho-alpha-D-ribose 1-diphosphate
Step 2 of 2: phosphoribosylamine--glycine ligase (EC 6.3.4.13). Genes: purD (SAMN02745171_01208, A0A1T4NSC6)
  5-phospho-beta-D-ribosylamine + glycine + ATP = N(1)-(5-phospho-beta-D-ribosyl)glycinamide + ADP + phosphate + H(+) [RHEA:17453]

Sub-pathway: N(2)-formyl-N(1)-(5-phospho-D-ribosyl)glycinamide from N(1)-(5-phospho-D-ribosyl)glycinamide (10-formyl THF route)
Step 1 of 1: phosphoribosylglycinamide formyltransferase 1 (EC 2.1.2.2). Genes: purN (SAMN02745171_00832, A0A1T4MMI8)
  N(1)-(5-phospho-beta-D-ribosyl)glycinamide + (6R)-10-formyltetrahydrofolate = N(2)-formyl-N(1)-(5-phospho-beta-D-ribosyl)glycinamide + (6S)-5,6,7,8-tetrahydrofolate + H(+) [RHEA:15053]

Sub-pathway: 5-amino-1-(5-phospho-D-ribosyl)imidazole from N(2)-formyl-N(1)-(5-phospho-D-ribosyl)glycinamide
Step 2 of 2: phosphoribosylformylglycinamidine cyclo-ligase (EC 6.3.3.1). Genes: SAMN02745171_01086 (A0A1T4NE30)
  2-formamido-N(1)-(5-O-phospho-beta-D-ribosyl)acetamidine + ATP = 5-amino-1-(5-phospho-beta-D-ribosyl)imidazole + ADP + phosphate + H(+) [RHEA:23032]

Sub-pathway: 5-amino-1-(5-phospho-D-ribosyl)imidazole-4-carboxylate from 5-amino-1-(5-phospho-D-ribosyl)imidazole (N5-CAIR route)
Step 2 of 2: 5-(carboxyamino)imidazole ribonucleotide mutase (EC 5.4.99.18). Genes: purE (SAMN02745171_00550, A0A1T4LVQ3)
  5-carboxyamino-1-(5-phospho-D-ribosyl)imidazole + H(+) = 5-amino-1-(5-phospho-D-ribosyl)imidazole-4-carboxylate [RHEA:13193]

Sub-pathway: 5-amino-1-(5-phospho-D-ribosyl)imidazole-4-carboxamide from 5-amino-1-(5-phospho-D-ribosyl)imidazole-4-carboxylate
Step 1 of 2: phosphoribosylaminoimidazolesuccinocarboxamide synthase (EC 6.3.2.6). Genes: purC (SAMN02745171_01385, A0A1T4PAN5)
  5-amino-1-(5-phospho-D-ribosyl)imidazole-4-carboxylate + L-aspartate + ATP = (2S)-2-[5-amino-1-(5-phospho-beta-D-ribosyl)imidazole-4-carboxamido]succinate + ADP + phosphate + 2 H(+) [RHEA:22628]
Step 2 of 2: adenylosuccinate lyase (EC 4.3.2.2). Genes: SAMN02745171_01134 (A0A1T4NIZ1)
  N(6)-(1,2-dicarboxyethyl)-AMP = fumarate + AMP [RHEA:16853]
  (2S)-2-[5-amino-1-(5-phospho-beta-D-ribosyl)imidazole-4-carboxamido]succinate = 5-amino-1-(5-phospho-beta-D-ribosyl)imidazole-4-carboxamide + fumarate [RHEA:23920]
